One subsystem of EMBL GEMs Runella slithyformis DSM 19594, a genome-scale metabolic model of Runella slithyformis DSM 19594: 3 reactions and 2 genes.
The model file names no subsystems; reactions are grouped by the subsystem or pathway that their identifiers have in BiGG, VMH, KEGG or MetaCyc, so a group may be only a fragment of its pathway.

- 2 Fe3+ [extracellular space] + Ubiquinol [cytosol] -> 2 Fe2+ [extracellular space] + 2 H+ [extracellular space] + Ubiquinone [cytosol]. Quinon:iron(III) oxidoreductase, no gene assigned.
- 3 H+ [cytosol] + NADH [cytosol] + Ubiquinone [cytosol] -> NAD+ [cytosol] + 2 H+ [extracellular space] + Ubiquinol [cytosol]. NADH dehydrogenase, encoded by WP_013928646.1.
- FADH2 + Ubiquinone -> FAD + Ubiquinol in the cytosol. Succinate dehydrogenase cytochrome b, encoded by WP_013926618.1.

Subsystem: Energy Metabolism